# SapurV1A.0018s0470 targets

Organism: Salix purpurea
Source: PlantRegMap
Method: promoter motif matches that lie in conserved elements or pass the FunTFBS conservation filter

Targets with a functional binding site (FunTFBS) (9):
SapurV1A.0153s0430, SapurV1A.0024s0060, SapurV1A.0238s0050, SapurV1A.0937s0080, SapurV1A.0153s0440, SapurV1A.2210s0020, SapurV1A.0097s0140, SapurV1A.1113s0020, SapurV1A.0282s0280

Targets with a motif in a conserved element (32):
SapurV1A.0012s0780, SapurV1A.0018s0920, SapurV1A.0025s0770, SapurV1A.0032s0660, SapurV1A.0043s0130, SapurV1A.0084s0580, SapurV1A.0089s0590, SapurV1A.0098s0170, SapurV1A.0124s0460, SapurV1A.0147s0210, SapurV1A.0220s0090, SapurV1A.0237s0370, SapurV1A.0242s0190, SapurV1A.0282s0240, SapurV1A.0311s0050, SapurV1A.0329s0180, SapurV1A.0468s0180, SapurV1A.0472s0160, SapurV1A.0578s0130, SapurV1A.0606s0040, SapurV1A.0608s0080, SapurV1A.0616s0110, SapurV1A.0645s0090, SapurV1A.0685s0190, SapurV1A.0845s0060,
SapurV1A.1006s0030, SapurV1A.1127s0020, SapurV1A.1188s0070, SapurV1A.1188s0080, SapurV1A.1257s0090, SapurV1A.1640s0180, SapurV1A.3551s0010
